One subsystem of AGORA2 Intestinimonas butyriciproducens ERR1022450, a genome-scale metabolic model of Intestinimonas butyriciproducens ERR1022450, version 2.01: 7 reactions and 5 genes.
Reactions are grouped by the subsystem they have in other AGORA2 strains.

- Maltose + maltotriose => D-glucose + Maltotetraose in the cytoplasm. Amylomaltase (maltotriose) (EC 2.4.1.25), encoded by ERR1022450.contigs.RAST.CDS.3257. MetaNetX MNXR94163.
- Maltose + Maltotetraose => D-glucose + maltopentaose in the cytoplasm. Amylomaltase (maltotetraose) (EC 2.4.1.25), encoded by ERR1022450.contigs.RAST.CDS.3257. MetaNetX MNXR94164.
- Maltose + maltopentaose => D-glucose + Maltohexaose in the cytoplasm. Amylomaltase (maltopentaose) (EC 2.4.1.25), encoded by ERR1022450.contigs.RAST.CDS.3257. MetaNetX MNXR94165.
- Maltose + Maltohexaose => D-glucose + maltoheptaose in the cytoplasm. Amylomaltase (maltohexaose) (EC 2.4.1.25), encoded by ERR1022450.contigs.RAST.CDS.3257. MetaNetX MNXR94166.
- ADP alpha-D-glucoside(2-) => ADP + Glycogen + proton in the cytoplasm. glycogen synthase (ADPGlc) (EC 2.4.1.21), encoded by ERR1022450.contigs.RAST.CDS.1001. MetaNetX MNXR80378.
- Glycogen + hydrogenphosphate => D-Glucose 1-phosphate in the cytoplasm. glycogen phosphorylase, encoded by ERR1022450.contigs.RAST.CDS.1003. MetaNetX MNXR93939.
- Acetyl-CoA + Maltose <=> Acetyl-maltose + Coenzyme A in the cytoplasm. maltose O-acetyltransferase (EC 2.3.1.79), encoded by ERR1022450.contigs.RAST.CDS.1091 or ERR1022450.contigs.RAST.CDS.168. MetaNetX MNXR3392.

Genes: ERR1022450.contigs.RAST.CDS.3257, ERR1022450.contigs.RAST.CDS.1003, ERR1022450.contigs.RAST.CDS.1001, ERR1022450.contigs.RAST.CDS.1091, ERR1022450.contigs.RAST.CDS.168

Subsystem: Starch and sucrose metabolism